Organism: Danio rerio

Inferred computationally, by protein orthology, from the curated human pathway; names of forms and residue numbers follow that pathway's proteins.

Steps:

Reaction 1: FIGNL1 binds DMC1, RAD51
DMC1, RAD51 + FIRRM:FIGNL1 => FIRRM:FIGNL1:DMC1, RAD51
Takes place in: nucleoplasm
Where:
  DMC1, RAD51 = any of DMC1, RAD51
  FIRRM:FIGNL1 = complex of FIGNL1, FIRRM
  FIRRM:FIGNL1:DMC1, RAD51 = complex of DMC1, RAD51, FIRRM:FIGNL1
References, PMID: 29608566

Members (4): dmc1, fignl1, firrm, rad51

Name of the pathway: Meiotic recombination
Reactome R-DRE-912446

Part of: Meiosis

References, PMID: 20051984, 16543383, 20364103, 29608566